AMP biosynthesis via salvage pathway in Thiopseudomonas alkaliphila

Class: Purine metabolism. Proteins placed by automatic annotation (unreviewed entries).

Sub-pathway: AMP from ADP
Step 1 of 1: adenylate kinase (EC 2.7.4.3). Genes: adk (AKN88_10375, A0A0K1XG21)
  AMP + ATP = 2 ADP [RHEA:12973]

Sub-pathway: AMP from adenine
Step 1 of 1: adenine phosphoribosyltransferase (EC 2.4.2.7). Genes: apt (AKN88_09670, A0A0K1XFQ7)
  AMP + diphosphate = 5-phospho-alpha-D-ribose 1-diphosphate + adenine [RHEA:16609]
